Tetrahydrobiopterin biosynthesis in Riptortus pedestris

Class: Cofactor biosynthesis. Proteins placed by automatic annotation (unreviewed entries).

Other members. Genes: R4WJU7
